Tryptophan metabolism in Fervidobacterium islandicum
Subsystem of KBase model GCF_000767275.2, a genome-scale metabolic model of Fervidobacterium islandicum. It holds 4 reactions.
The model file names no subsystems; reactions are grouped by the subsystem or pathway that their identifiers have in BiGG, VMH, KEGG or MetaCyc, so a group may be only a fragment of its pathway.

1. rxn02989
   H2O + Quinolinate -> 2-Amino-3-carboxymuconate semialdehyde  (cytosol)
   KEGG R04293

2. 3-Hydroxyanthranilate:oxygen 3,4-oxidoreductase (decyclizing), EC 1.13.11.6
   H+ + 2-Amino-3-carboxymuconate semialdehyde -> O2 + 3-Hydroxyanthranilate  (cytosol)
   KEGG R02665

3. N-Formyl-L-kynurenine amidohydrolase, EC 3.5.1.9
   Formate + H+ + L-Kynurenine -> H2O + N-Formylkynurenine  (cytosol)
   KEGG R01959

4. L-tryptophan:oxygen 2,3-oxidoreductase (decyclizing), EC 1.13.11.11, 1.13.11.52
   N-Formylkynurenine -> O2 + L-Tryptophan  (cytosol)
   KEGG R00678